Organism: Calamus simplicifolius
Source: MapMan bin assignment (PLAZA 5.0)

Genes assigned to this bin (2):
- CALSI_Maker00020202
- CALSI_Maker00001652

MapMan bin: Nucleotide metabolism > purines > GMP biosynthesis > AMP deaminase activities > membrane-associated AMP deaminase (FAC1)
Identifier: 6.1.2.1.1
Parent bin: Nucleotide metabolism > purines > GMP biosynthesis > AMP deaminase activities
